Glutathione metabolism - Brevibacterium linens BS258
KEGG pathway bly00480
Organism: Brevibacterium linens BS258 (Prokaryotes > Bacteria > Actinomycetota > Brevibacterium)
Projected from a reference pathway through KEGG orthologs, so not all of it need apply to this organism.
Class: Metabolism > Metabolism of other amino acids

Reactions
- L-Glutamate => gamma-L-Glutamyl-L-cysteine. ATP + L-Glutamate + L-Cysteine <=> ADP + Orthophosphate + gamma-L-Glutamyl-L-cysteine (R00894, EC 6.3.2.2). Catalysed by glutamate---cysteine ligase / carboxylate-amine ligase: A2T55_13170.
- 5-Oxoproline => L-Glutamate. ATP + 5-Oxoproline + 2 H2O <=> ADP + Orthophosphate + L-Glutamate (R00251, EC 3.5.2.9). Catalysed by 5-oxoprolinase (ATP-hydrolysing) subunit A: A2T55_12575.
- Glutathione => Cys-Gly + L-Glutamate. Glutathione + H2O <=> Cys-Gly + L-Glutamate (R00494, EC 3.4.19.13). Catalysed by gamma-glutamyltranspeptidase / glutathione hydrolase: A2T55_01575.
- Cys-Gly => Glycine + L-Cysteine. Cys-Gly + H2O <=> L-Cysteine + Glycine (R00899, EC 3.4.11.1, 3.4.11.2). Catalysed by leucyl aminopeptidase: A2T55_09005; aminopeptidase N: A2T55_08325, A2T55_15035.
- Glutathione + L-Amino acid => (5-L-Glutamyl)-L-amino acid + Cys-Gly. Glutathione + L-Amino acid <=> Cys-Gly + (5-L-Glutamyl)-L-amino acid (R01262, EC 2.3.2.2). Catalysed by gamma-glutamyltranspeptidase / glutathione hydrolase: A2T55_01575.
- R-S-Glutathione => R-S-Cysteinylglycine + L-Glutamate. R-S-Glutathione + H2O <=> R-S-Cysteinylglycine + L-Glutamate (R03916, EC 2.3.2.2). Catalysed by gamma-glutamyltranspeptidase / glutathione hydrolase: A2T55_01575.
- R-S-Cysteinylglycine => S-Substituted L-cysteine + Glycine. R-S-Cysteinylglycine + H2O <=> S-Substituted L-cysteine + Glycine (R04951, EC 3.4.11.1, 3.4.11.2). Catalysed by leucyl aminopeptidase: A2T55_09005; aminopeptidase N: A2T55_08325, A2T55_15035.
- NADP+ => NADPH. Isocitrate + NADP+ <=> 2-Oxoglutarate + CO2 + NADPH + H+ (R00267, EC 1.1.1.42). Catalysed by isocitrate dehydrogenase: A2T55_07785.
- NADP+ => NADPH. 6-Phospho-D-gluconate + NADP+ <=> D-Ribulose 5-phosphate + CO2 + NADPH + H+ (R01528, EC 1.1.1.44). Catalysed by 6-phosphogluconate dehydrogenase: A2T55_13085.
- Putrescine => Spermidine. S-Adenosylmethioninamine + Putrescine <=> 5'-Methylthioadenosine + Spermidine (R01920, EC 2.5.1.16). Catalysed by spermidine synthase: A2T55_04865.
- Cadaverine => Aminopropylcadaverine. S-Adenosylmethioninamine + Cadaverine <=> 5'-Methylthioadenosine + Aminopropylcadaverine (R08359, EC 2.5.1.16). Catalysed by spermidine synthase: A2T55_04865.
